Organism: Mesorhizobium sangaii. Proteins placed by automatic annotation (unreviewed entries).

Member: UDP-N-acetylglucosamine diphosphorylase (EC 2.7.7.23); glucosamine-1-phosphate N-acetyltransferase (EC 2.3.1.157). Genes: glmU (HNQ71_003665, A0A841PBI1)
  N-acetyl-alpha-D-glucosamine 1-phosphate + UTP + H(+) = UDP-N-acetyl-alpha-D-glucosamine + diphosphate [RHEA:13509]
  alpha-D-glucosamine 1-phosphate + acetyl-CoA = N-acetyl-alpha-D-glucosamine 1-phosphate + CoA + H(+) [RHEA:13725]
Member: UDP-3-O-(3-hydroxymyristoyl)glucosamine N-acyltransferase (EC 2.3.1.191). Genes: lpxD (HNQ71_003832, A0A841PEP3)
  a UDP-3-O-[(3R)-3-hydroxyacyl]-alpha-D-glucosamine + a (3R)-hydroxyacyl-[ACP] = a UDP-2-N,3-O-bis[(3R)-3-hydroxyacyl]-alpha-D-glucosamine + holo-[ACP] + H(+) [RHEA:53836]

Pathway: LPS lipid A biosynthesis (bacterial outer membrane biogenesis) in Mesorhizobium sangaii.
